Starch and sucrose metabolism - Spirillospora sp. NBC_01491
KEGG pathway spiq00500
Organism: Spirillospora sp. NBC_01491 (Prokaryotes > Bacteria > Actinomycetota > Spirillospora)
The steps and any description are KEGG's general ones. This genome's genes are matched to them by orthology.
Class: Metabolism > Carbohydrate metabolism

## Reactions
Maltodextrin <=> 1-alpha-D-[(1->4)-alpha-D-Glucosyl](n-1)-alpha-D-glucopyranoside (R01824, EC 5.4.99.15). Catalysed by (1->4)-alpha-D-glucan 1-alpha-D-glucosylmutase: OHA34_18795.
D-Glucose 1-phosphate => UDP-glucose. UTP + D-Glucose 1-phosphate <=> Diphosphate + UDP-glucose (R00289, EC 2.7.7.9). Catalysed by UTP--glucose-1-phosphate uridylyltransferase: galU (OHA34_28865).
D-Glucose 1-phosphate <=> D-Glucose 6-phosphate (R08639, EC 5.4.2.2). Catalysed by phosphoglucomutase: pgm (OHA34_38250).
D-Glucose => D-Glucose 6-phosphate. ATP + D-Glucose <=> ADP + D-Glucose 6-phosphate (R00299, EC 2.7.1.2). Catalysed by glucokinase: OHA34_15110, OHA34_29760, OHA34_35550.
alpha,alpha-Trehalose => D-Glucose. alpha,alpha-Trehalose + H2O <=> 2 D-Glucose (R00010, EC 3.2.1.28). Catalysed by alpha,alpha-trehalase: OHA34_34560.
D-Glucose 6-phosphate <=> D-Fructose 6-phosphate (R00771, EC 5.3.1.9). Catalysed by glucose-6-phosphate isomerase: OHA34_01385, OHA34_01390, OHA34_01395, pgi (OHA34_04970).
UDP-glucose + D-Glucose 6-phosphate => alpha,alpha'-Trehalose 6-phosphate. UDP-glucose + alpha-D-Glucose 6-phosphate <=> UDP + alpha,alpha'-Trehalose 6-phosphate (R02737, EC 2.4.1.15). Catalysed by trehalose 6-phosphate synthase: OHA34_09325, OHA34_27655.
alpha,alpha'-Trehalose 6-phosphate => alpha,alpha-Trehalose. alpha,alpha'-Trehalose 6-phosphate + H2O <=> alpha,alpha-Trehalose + Orthophosphate (R02778, EC 3.1.3.12). Catalysed by trehalose 6-phosphate phosphatase: otsB (OHA34_27625).
alpha,alpha-Trehalose => alpha,alpha'-Trehalose 6-phosphate. alpha,alpha-Trehalose + Protein N(pi)-phospho-L-histidine <=> alpha,alpha'-Trehalose 6-phosphate + Protein histidine (R02780, EC 2.7.1.201). Catalysed by sugar PTS system EIIA component: OHA34_18295.
Cellobiose => D-Glucose. Cellobiose + H2O <=> 2 D-Glucose (R00306, EC 3.2.1.21). Catalysed by beta-glucosidase: OHA34_11445, OHA34_32740, OHA34_35695; beta-glucosidase: OHA34_11355, OHA34_24735, OHA34_26625.
6-Phospho-beta-D-glucosyl-(1,4)-D-glucose => D-Glucose 6-phosphate + D-Glucose. 6-Phospho-beta-D-glucosyl-(1,4)-D-glucose + H2O <=> D-Glucose + D-Glucose 6-phosphate (R00839, EC 3.2.1.86). Catalysed by 6-phospho-beta-glucosidase: OHA34_02635, OHA34_16415.
Cellodextrin => Cellobiose + D-Glucose. Cellodextrin + (n-2) H2O <=> (n-2) D-Glucose + Cellobiose (R02887, EC 3.2.1.21). Catalysed by beta-glucosidase: OHA34_11445, OHA34_32740, OHA34_35695; beta-glucosidase: OHA34_11355, OHA34_24735, OHA34_26625.
Maltose => D-Glucose. Maltose + H2O <=> 2 D-Glucose (R00028, EC 3.2.1.20). Catalysed by alpha-glucosidase: OHA34_11330, OHA34_13470.
Maltose => Maltose 6'-phosphate. Protein N(pi)-phospho-L-histidine + Maltose <=> Protein histidine + Maltose 6'-phosphate (R04111, EC 2.7.1.208). Catalysed by sugar PTS system EIIA component: OHA34_18295.
Sucrose => D-Glucose + D-Fructose. Sucrose + H2O <=> D-Fructose + D-Glucose (R00801, EC 3.2.1.20). Catalysed by alpha-glucosidase: OHA34_11330, OHA34_13470.
UDP-glucose => Cellulose. UDP-glucose + Cellulose <=> UDP + Cellulose (R02889, EC 2.4.1.12). Catalysed by cellulose synthase (UDP-forming): OHA34_25940.
beta-D-Glucoside => D-Glucose. beta-D-Glucoside + H2O <=> D-Glucose + ROH (R03527, EC 3.2.1.21). Catalysed by beta-glucosidase: OHA34_11445, OHA34_32740, OHA34_35695; beta-glucosidase: OHA34_11355, OHA34_24735, OHA34_26625.

## Compounds on the reference map, across all species
UDP-glucose; D-Glucose; D-Fructose 6-phosphate; Sucrose; D-Glucose 6-phosphate; D-Fructose; D-Glucose 1-phosphate; Cellobiose; Maltose; Isomaltose; Starch; Dextran; GDP-glucose; ADP-glucose; CDP-glucose; beta-D-Glucose 1-phosphate; alpha,alpha'-Trehalose 6-phosphate; Amylose; Dextrin; Cellulose; beta-D-Glucoside; 1,3-beta-D-Glucan; Cyclomaltodextrin; alpha,alpha-Trehalose; alpha-D-Glucose 1,6-bisphosphate; Levanbiose; Cellodextrin; Maltodextrin; Sucrose 6'-phosphate; Maltose 6'-phosphate; (2,1-beta-D-Fructosyl)n; 6-Phospho-beta-D-glucosyl-(1,4)-D-glucose; 3-Ketosucrose; Levan; 1-alpha-D-[(1->4)-alpha-D-Glucosyl](n-1)-alpha-D-glucopyranoside; Sucrose 6-phosphate; alpha-Maltose 1-phosphate

## Related pathways
Glycolysis / Gluconeogenesis; Mycolic acid biosynthesis; Amino sugar and nucleotide sugar metabolism
